EMBL GEMs Rhizobium favelukesii LPU83: genome-scale metabolic model of Rhizobium favelukesii LPU83
Built automatically with CarveMe from the RefSeq genome (Machado et al. 2018, PMID 30192979).

The model has 1942 reactions, 1341 metabolites and 1154 genes. Metabolites by compartment: cytosol 924, periplasm 224, extracellular space 193.
The model file names no subsystems; reactions are grouped by the subsystem or pathway that their identifiers have in BiGG, VMH, KEGG or MetaCyc, so a group may be only a fragment of its pathway.

Subsystems (reactions, genes):
- Exchange and demand reactions: 194, 0
- Transport, Inner Membrane: 145, 146
- Cofactor and Prosthetic Group Biosynthesis: 137, 116
- Glycerophospholipid metabolism: 133, 20
- Alternate Carbon Metabolism: 127, 119
- Cell Envelope Biosynthesis: 127, 53
- Nucleotide Salvage Pathway: 111, 84
- Transport: 90, 132
- Transport, Outer Membrane Porin: 88, 2
- Membrane Lipid Metabolism: 57, 38
- Inorganic Ion Transport and Metabolism: 41, 33
- Arginine and proline metabolism: 38, 39
- Transport, extracellular: 31, 29
- Oxidative Phosphorylation: 30, 32
- Murein Recycling: 26, 20
- Purine and Pyrimidine Biosynthesis: 22, 23
- Transport, Outer Membrane: 21, 5
- Methionine Metabolism: 20, 14
- Glycolysis / Gluconeogenesis: 20, 29
- Valine, leucine, and isoleucine metabolism: 18, 22
- Tyrosine, Tryptophan, and Phenylalanine Metabolism: 18, 28
- Reactions with no subsystem: 17, 14
- Lipopolysaccharide Biosynthesis / Recycling: 17, 13
- Lysine metabolism: 16, 10
- Histidine metabolism: 15, 19
- PHAs Metabolism: 14, 1
- Aromatic Compounds Degradation, B Ketoadipate pathway: 13, 11
- Threonine and Lysine Metabolism: 13, 20
- Amino acids and related molecules: 12, 10
- Pentose phosphate pathway: 12, 17
- Folate Metabolism: 12, 13
- Glycine and Serine Metabolism: 11, 15
- Murein Biosynthesis: 11, 9
- Cysteine Metabolism: 10, 21
- Carbohydrates and related molecules: 10, 6
- Membrane Metabolism: 10, 1
- Pyruvate metabolism: 9, 13
- Citric Acid Cycle: 9, 11
- Nitrogen metabolism: 9, 12
- Tyrosine metabolism: 8, 4
- 4 hydroxyphenylacetate catabolism: 7, 5
- Vitamins and Cofactor Biosynthesis: 7, 5
- Valine, leucine and isoleucine degradation: 7, 5
- Phosphate and sulfur: 7, 1
- Nucleotides and nucleic acids: 6, 6
- Alanine and Aspartate Metabolism: 6, 15
- Sulfur metabolism: 6, 5
- Fatty acid synthesis: 6, 6
- Anaplerotic Reactions: 6, 8
- Methylglyoxal Metabolism: 5, 9
- NAD Metabolism: 5, 3
- Butanoate metabolism: 4, 5
- Aromatic Compound degradation: 4, 2
- Central Metabolism: 4, 6
- Putative Transporters: 4, 2
- Glutamate metabolism: 4, 10
- Glycine, serine, alanine, and threonine metabolism: 4, 4
- Aromatic Acid Breakdown: 3, 5
- Fatty Acid Degradation: 3, 2
- Propanoate metabolism: 3, 4
- Lysine biosynthesis: 3, 2
- TCA cycle: 3, 4
- Amino Acid Metabolism: 3, 4
- Glycerolipid metabolism: 3, 7
- ATP-driven transport: 3, 11
- Other Amino Acid Metabolism: 3, 3
- Pyrimidine catabolism: 3, 2
- Fatty acid activation: 3, 1
- Galactose metabolism: 3, 1
- Glyoxylate and dicarboxylate metabolism: 3, 7
- Mannan Metabolism: 3, 1
- Phenylalanine metabolism: 3, 8
- Pentose and glucuronate interconversions: 3, 3
- Lipids: 2, 3
- Nucleotide Metabolism: 2, 2
- Nucleotides: 2, 3
- Redox Metabolism: 2, 3
- Purine metabolism: 2, 2
- Alternate Carbon and Nitrogen source, Amines and Polyamines Metabolism: 2, 3
- Fatty Acid Metabolism: 2, 0
- Folate biosynthesis: 2, 3
- Riboflavin metabolism: 2, 3
- Polyprenyl Metabolism: 2, 1
- Glyoxylate Metabolism: 2, 4
- Glutathione metabolism: 2, 3
- Terpenoid backbone biosynthesis: 2, 2
- Pyrimidine metabolism: 2, 1
- Fructose and mannose metabolism: 2, 2
- Mannitol Metabolism: 2, 1
- Sugar Metabolism: 2, 1
- Biomass and maintenance functions: 2, 3
- Gluconeogenesis: 2, 1
- Respiration: 2, 2
- Xylan Metabolism: 2, 1
- Benzoate degradation: 1, 3
- Urea cycle and metabolism of amino groups: 1, 1
- Vitamins & Cofactor Biosynthesis: 1, 1
- Pyruvate Met: 1, 1
- Coenzymes and prosthetic groups: 1, 1
- Purine metabolism (De novo): 1, 2
- Stickland Reaction: 1, 1
- Ubiquinone Biosynthesis: 1, 1
- Phenylalanine, tyrosine and tryptophan biosynthesis: 1, 0
- Alanine, aspartate and glutamate metabolism: 1, 1
- Glycine, serine and threonine metabolism: 1, 2
- Cellulose Metabolism: 1, 1
- Phenylacetyl-CoA pathway: 1, 4
- Methane metabolism: 1, 10
- Membrane bioenergetics: 1, 1
- Photosynthesis: 1, 0
- Glycolysis: 1, 2
- Calvin cycle/Pentose phosphate pathway: 1, 1
- Fatty acid elongation: 1, 2
- Channel-type facilitator: 1, 6
- Laminarine Metabolism: 1, 1
- Starch and sucrose metabolism: 1, 1
- Inositol phosphate metabolism: 1, 2
- 1 2 Propanediol Catabolism: 1, 1
- Inositol Metabolism: 1, 1
- Energy Metabolism: 1, 2
- Other: 1, 0
- Vitamin B6 metabolism: 1, 1
- Raffinose Metabolism: 1, 1
- Alternate Carbon source: 1, 1
- PEP-dependent transporter: 1, 0
- Secondary transporters: 1, 0
- Oxidoreduction of electron transfer metabolites: 1, 1
- Cofactor and Prosthetic Group Metabolism: 1, 3
- Thiamine metabolism: 1, 0
- Tryptophan metabolism: 1, 5
- UREA CYCLE: 1, 3
- Transport, ABC system: 1, 5

Biomass reaction Biomass reaction: 0.000215957 10-Formyltetrahydrofolate + 0.497466 L-Alanine + 0.000215957 S-Adenosyl-L-methionine + 0.286451 L-Arginine + 0.233442 L-Asparagine + 0.233442 L-Aspartate + 52.4155 ATP + 0.00504062 Calcium + 0.00504062 Chloride + 0.000557809 Coenzyme A + 9.68419e-05 Co2+ + 0.129292 CTP + 0.000686609 Cu2+ + 0.0886878 L-Cysteine + 0.0253397 DATP + 0.0261638 DCTP + 0.0261638 DGTP + 0.0253397 DTTP + 0.000215957 Flavin adenine dinucleotide oxidized + 0.00650293 Fe2+ + 0.00756142 Fe3+ + 0.254849 L-Glutamine + 0.254849 L-Glutamate + 0.59329 Glycine + 0.208303 GTP + 47.0666 H2O + 0.0917461 L-Histidine + 0.281354 L-Isoleucine + 0.189029 Potassium + 0.436303 L-Leucine + 0.332324 L-Lysine + 0.148832 L-Methionine + 0.00840103 Magnesium + 0.000215957 5,10-Methylenetetrahydrofolate + 0.000669178 Mn2+ + 9.68419e-05 Menaquinol 8 + 0.00177318 Nicotinamide adenine dinucleotide + 0.000432883 Nicotinamide adenine dinucleotide phosphate + 0.179414 L-Phenylalanine + 0.214074 L-Proline + 0.000215957 Pyridoxal 5'-phosphate + 0.000215957 Riboflavin + 0.208977 L-Serine + 0.004201 Sulfate + 0.000215957 5,6,7,8-Tetrahydrofolate + 0.000215957 Thiamine diphosphate + 0.245675 L-Threonine + 0.0550478 L-Tryptophan + 0.133541 L-Tyrosine + 0.0968419 Undecaprenyl-diphospho-N-acetylmuramoyl-(N-acetylglucosamine)-L-ala-D-glu-meso-2,6-diaminopimeloyl-D-ala-D-ala + 0.139553 UTP + 0.409798 L-Valine + 0.000330231 Zinc => 52.2462 ADP + 52.2462 H+ + 52.242 Phosphate + 0.749462 Diphosphate